Hexose metabolism in Candidatus Enterococcus wittei

Class: Carbohydrate metabolism. Proteins placed by automatic annotation (unreviewed entries).

Member: aldose 1-epimerase (EC 5.1.3.3). Genes: A5844_001455 (A0A242K0Z2), A5844_001377 (A0A242K103)
  alpha-D-glucose = beta-D-glucose [RHEA:10264]
